L-asparagine biosynthesis in Mannheimia granulomatis

Class: Amino-acid biosynthesis. Proteins placed by automatic annotation (unreviewed entries).

Sub-pathway: L-asparagine from L-aspartate (ammonia route)
Step 1 of 1: aspartate--ammonia ligase (EC 6.3.1.1). Genes: asnA (AK33_03780, A0A011NE80)
  L-aspartate + NH4(+) + ATP = L-asparagine + AMP + diphosphate + H(+) [RHEA:11372]
